Pentose phosphate pathway in Octopus sinensis

Class: Carbohydrate degradation. Proteins placed by automatic annotation (unreviewed entries).

Sub-pathway: D-glyceraldehyde 3-phosphate and beta-D-fructose 6-phosphate from D-ribose 5-phosphate and D-xylulose 5-phosphate (non-oxidative stage)
Step 2 of 3: transaldolase (EC 2.2.1.2). Genes: LOC115223981 (A0A6P7TGP4)
  D-sedoheptulose 7-phosphate + D-glyceraldehyde 3-phosphate = D-erythrose 4-phosphate + beta-D-fructose 6-phosphate [RHEA:17053]

Sub-pathway: D-ribulose 5-phosphate from D-glucose 6-phosphate (oxidative stage)
Step 1 of 3: glucose-6-phosphate dehydrogenase (NADP(+)) (EC 1.1.1.49); glucose-6-phosphate dehydrogenase [NAD(P)(+)] (EC 1.1.1.363). Genes: LOC115220357 (A0A7E6FDU1)
  D-glucose 6-phosphate + NADP(+) = 6-phospho-D-glucono-1,5-lactone + NADPH + H(+) [RHEA:15841]
Step 2 of 3: 6-phosphogluconolactonase (EC 3.1.1.31). Genes: LOC115216558 (A0A6P7SUD6), LOC115228350 (A0A6P7TY23)
  6-phospho-D-glucono-1,5-lactone + H2O = 6-phospho-D-gluconate + H(+) [RHEA:12556]
Step 3 of 3: phosphogluconate dehydrogenase (NADP(+)-dependent, decarboxylating) (EC 1.1.1.44). Genes: LOC115212732 (A0A6P7SGC6)
  6-phospho-D-gluconate + NADP(+) = D-ribulose 5-phosphate + CO2 + NADPH [RHEA:10116]

Not placed at a step:
Other members. Genes: LOC115211672 (A0A6P7SCW2), LOC115222474 (A0A6P7TE07), LOC115228863 (A0A7E6EI18), LOC115219971 (A0A7E6FDM7)
